lipoate biosynthesis and incorporation I

Organism: Ananas comosus
Source: PineappleCyc enzyme list, placed on PMN pathways by enzyme name (computationally predicted pathway/genome database)

Identifier: PWY0-501
Pathway class: Lipoate Biosynthesis and Salvage
Linked pathways: an octanoyl-[acp] -> palmitate biosynthesis II (bacteria and plants); an octanoyl-[acp] -> palmitate biosynthesis II (bacteria and plants)
Evidence in the reference record: experimental

Summary (from the reference record of this pathway):
In Arabidopsis, elements of the pathway for lipoate biosynthesis appear to be present in both chloroplasts and mitochondria [PMID 12062419]. Lipoate synthase is found in both of these organelles [PMID 9808738, 12062419]. There is also evidence that octanoyl-ACP is produced in spinach [PMID 1988450] and pea [PMID 10671542].

Reaction steps:
1. an octanoyl-[acp] + a [lipoyl-carrier protein]-L-lysine => a [lipoyl-carrier protein] N6-octanoyl-L-lysine + a soluble [acyl-carrier protein] + H+ (EC 2.3.1.181; RXN0-947)
   enzyme: octanoyl transferase, encoded by Aco002270, Aco001713
2. 2 S-adenosyl-L-methionine + a [lipoyl-carrier protein] N6-octanoyl-L-lysine + an [Fe-S] cluster scaffold protein carrying a [4Fe-4S]+2 cluster + 6 H+ + 2 reduced ferredoxin [iron-sulfur] cluster => a [lipoyl-carrier protein]-N6-[(R)-dihydrolipoyl]-L-lysine + 2 5'-deoxyadenosine + 2 L-methionine + an [Fe-S] cluster scaffold protein + 2 S2- + 4 Fe2+ + 2 oxidized ferredoxin [iron-sulfur] cluster (EC 2.8.1.8; RXN0-949)
   enzyme: lipoyl synthase, encoded by Aco024408, Aco030422, Aco024494

Genes (5): Aco002270, Aco001713, Aco024408, Aco030422, Aco024494
